# Fatty acid biosynthesis - Triticum dicoccoides (wild emmer wheat)
KEGG pathway tdc00061
Organism: Triticum dicoccoides (wild emmer wheat) (Eukaryotes > Plants > Monocots > Grass family)
Derived from the reference map by orthology, which does not show that the pathway is active here.
Class: Metabolism > Lipid metabolism

Fatty acid biosynthesis, elongation (module M00083, complete in this genome):
Step 1: Acetyl-[acyl-carrier protein] + Malonyl-[acyl-carrier protein] => Acetoacetyl-[acp]. Acetyl-[acyl-carrier protein] + Malonyl-[acyl-carrier protein] <=> Acetoacetyl-[acp] + CO2 + Acyl-carrier protein (R04355, EC 2.3.1.179). Catalysed by 3-oxoacyl-[acyl-carrier-protein] synthase II: 119285972, 119296112, 119316390, 119325205, 119328867, 119336503, 119353501, 119353796, 119355265, 119362982, 119364401, 119367406, 119367407.
Step 2: Acetoacetyl-[acp] <=> (3R)-3-Hydroxybutanoyl-[acyl-carrier protein]. (3R)-3-Hydroxybutanoyl-[acyl-carrier protein] + NADP+ <=> Acetoacetyl-[acp] + NADPH + H+ (R04533, EC 1.1.1.100). Catalysed by 3-oxoacyl-[acyl-carrier protein] reductase: 119266741, 119273486, 119274535, 119280141, 119281995, 119290818, 119298252, 119300087, 119303967, 119306234, 119309919, 119312396, 119333214, 119344699, 119347603, 119349422, 119354923, 119364060.
Step 3: (3R)-3-Hydroxybutanoyl-[acyl-carrier protein] <=> But-2-enoyl-[acyl-carrier protein]. (3R)-3-Hydroxybutanoyl-[acyl-carrier protein] <=> But-2-enoyl-[acyl-carrier protein] + H2O (R04428, EC 4.2.1.59). Catalysed by 3-hydroxyacyl-[acyl-carrier-protein] dehydratase: 119355864, 119365008.
Step 4: But-2-enoyl-[acyl-carrier protein] <=> Butyryl-[acp]. Butyryl-[acp] + NAD+ <=> But-2-enoyl-[acyl-carrier protein] + NADH + H+ (R04429, EC 1.3.1.9). Catalysed by enoyl-[acyl-carrier protein] reductase I: 119301183, 119308721, 119330092, 119337378. Alternatively: Butyryl-[acp] + NADP+ <=> But-2-enoyl-[acyl-carrier protein] + NADPH + H+ (R04430, EC 1.3.1.10, 1.3.1.-). Catalysed by enoyl-[acyl-carrier protein] reductase I: 119301183, 119308721, 119330092, 119337378; mitochondrial enoyl-[acyl-carrier protein] reductase / trans-2-enoyl-CoA reductase: 119301042, 119308559.
Step 5: Butyryl-[acp] + Malonyl-[acyl-carrier protein] => 3-Oxohexanoyl-[acp]. Butyryl-[acp] + Malonyl-[acyl-carrier protein] <=> 3-Oxohexanoyl-[acp] + CO2 + Acyl-carrier protein (R04952, EC 2.3.1.179). Catalysed by 3-oxoacyl-[acyl-carrier-protein] synthase II: 119285972, 119296112, 119316390, 119325205, 119328867, 119336503, 119353501, 119353796, 119355265, 119362982, 119364401, 119367406, 119367407.
Step 6: 3-Oxohexanoyl-[acp] <=> (3R)-3-Hydroxyhexanoyl-[acyl-carrier protein]. (3R)-3-Hydroxyhexanoyl-[acyl-carrier protein] + NADP+ <=> 3-Oxohexanoyl-[acp] + NADPH + H+ (R04953, EC 1.1.1.100). Catalysed by 3-oxoacyl-[acyl-carrier protein] reductase: 119266741, 119273486, 119274535, 119280141, 119281995, 119290818, 119298252, 119300087, 119303967, 119306234, 119309919, 119312396, 119333214, 119344699, 119347603, 119349422, 119354923, 119364060.
Step 7: (3R)-3-Hydroxyhexanoyl-[acyl-carrier protein] <=> trans-Hex-2-enoyl-[acp]. (3R)-3-Hydroxyhexanoyl-[acyl-carrier protein] <=> trans-Hex-2-enoyl-[acp] + H2O (R04954, EC 4.2.1.59). Catalysed by 3-hydroxyacyl-[acyl-carrier-protein] dehydratase: 119355864, 119365008.
Step 8: trans-Hex-2-enoyl-[acp] <=> Hexanoyl-[acp]. Hexanoyl-[acp] + NAD+ <=> trans-Hex-2-enoyl-[acp] + NADH + H+ (R04955, EC 1.3.1.9). Catalysed by enoyl-[acyl-carrier protein] reductase I: 119301183, 119308721, 119330092, 119337378. Alternatively: Hexanoyl-[acp] + NADP+ <=> trans-Hex-2-enoyl-[acp] + NADPH + H+ (R04956, EC 1.3.1.10, 1.3.1.-). Catalysed by enoyl-[acyl-carrier protein] reductase I: 119301183, 119308721, 119330092, 119337378; mitochondrial enoyl-[acyl-carrier protein] reductase / trans-2-enoyl-CoA reductase: 119301042, 119308559.
Step 9: Hexanoyl-[acp] + Malonyl-[acyl-carrier protein] => 3-Oxooctanoyl-[acp]. Hexanoyl-[acp] + Malonyl-[acyl-carrier protein] <=> 3-Oxooctanoyl-[acp] + CO2 + Acyl-carrier protein (R04957, EC 2.3.1.179). Catalysed by 3-oxoacyl-[acyl-carrier-protein] synthase II: 119285972, 119296112, 119316390, 119325205, 119328867, 119336503, 119353501, 119353796, 119355265, 119362982, 119364401, 119367406, 119367407.
Step 10: 3-Oxooctanoyl-[acp] <=> (3R)-3-Hydroxyoctanoyl-[acyl-carrier protein]. (3R)-3-Hydroxyoctanoyl-[acyl-carrier protein] + NADP+ <=> 3-Oxooctanoyl-[acp] + NADPH + H+ (R04536, EC 1.1.1.100). Catalysed by 3-oxoacyl-[acyl-carrier protein] reductase: 119266741, 119273486, 119274535, 119280141, 119281995, 119290818, 119298252, 119300087, 119303967, 119306234, 119309919, 119312396, 119333214, 119344699, 119347603, 119349422, 119354923, 119364060.
Step 11: (3R)-3-Hydroxyoctanoyl-[acyl-carrier protein] <=> trans-Oct-2-enoyl-[acp]. (3R)-3-Hydroxyoctanoyl-[acyl-carrier protein] <=> trans-Oct-2-enoyl-[acp] + H2O (R04537, EC 4.2.1.59). Catalysed by 3-hydroxyacyl-[acyl-carrier-protein] dehydratase: 119355864, 119365008.
Step 12: trans-Oct-2-enoyl-[acp] <=> Octanoyl-[acp]. Octanoyl-[acp] + NAD+ <=> trans-Oct-2-enoyl-[acp] + NADH + H+ (R04958, EC 1.3.1.9). Catalysed by enoyl-[acyl-carrier protein] reductase I: 119301183, 119308721, 119330092, 119337378. Alternatively: Octanoyl-[acp] + NADP+ <=> trans-Oct-2-enoyl-[acp] + NADPH + H+ (R04959, EC 1.3.1.10, 1.3.1.-). Catalysed by enoyl-[acyl-carrier protein] reductase I: 119301183, 119308721, 119330092, 119337378; mitochondrial enoyl-[acyl-carrier protein] reductase / trans-2-enoyl-CoA reductase: 119301042, 119308559.
Step 13: Octanoyl-[acp] + Malonyl-[acyl-carrier protein] => 3-Oxodecanoyl-[acp]. Octanoyl-[acp] + Malonyl-[acyl-carrier protein] <=> 3-Oxodecanoyl-[acp] + CO2 + Acyl-carrier protein (R04960, EC 2.3.1.179). Catalysed by 3-oxoacyl-[acyl-carrier-protein] synthase II: 119285972, 119296112, 119316390, 119325205, 119328867, 119336503, 119353501, 119353796, 119355265, 119362982, 119364401, 119367406, 119367407.
Step 14: 3-Oxodecanoyl-[acp] <=> (3R)-3-Hydroxydecanoyl-[acyl-carrier protein]. (3R)-3-Hydroxydecanoyl-[acyl-carrier protein] + NADP+ <=> 3-Oxodecanoyl-[acp] + NADPH (R04534, EC 1.1.1.100). Catalysed by 3-oxoacyl-[acyl-carrier protein] reductase: 119266741, 119273486, 119274535, 119280141, 119281995, 119290818, 119298252, 119300087, 119303967, 119306234, 119309919, 119312396, 119333214, 119344699, 119347603, 119349422, 119354923, 119364060.
Step 15: (3R)-3-Hydroxydecanoyl-[acyl-carrier protein] <=> trans-Dec-2-enoyl-[acp]. (3R)-3-Hydroxydecanoyl-[acyl-carrier protein] <=> trans-Dec-2-enoyl-[acp] + H2O (R04535, EC 4.2.1.59). Catalysed by 3-hydroxyacyl-[acyl-carrier-protein] dehydratase: 119355864, 119365008.
Step 16: trans-Dec-2-enoyl-[acp] <=> Decanoyl-[acp]. Decanoyl-[acp] + NAD+ <=> trans-Dec-2-enoyl-[acp] + NADH + H+ (R04961, EC 1.3.1.9). Catalysed by enoyl-[acyl-carrier protein] reductase I: 119301183, 119308721, 119330092, 119337378. Alternatively: Decanoyl-[acp] + NADP+ <=> trans-Dec-2-enoyl-[acp] + NADPH + H+ (R04962, EC 1.3.1.10, 1.3.1.-). Catalysed by enoyl-[acyl-carrier protein] reductase I: 119301183, 119308721, 119330092, 119337378; mitochondrial enoyl-[acyl-carrier protein] reductase / trans-2-enoyl-CoA reductase: 119301042, 119308559.
Step 17: Decanoyl-[acp] + Malonyl-[acyl-carrier protein] => 3-Oxododecanoyl-[acp]. Decanoyl-[acp] + Malonyl-[acyl-carrier protein] <=> 3-Oxododecanoyl-[acp] + CO2 + Acyl-carrier protein (R04963, EC 2.3.1.179). Catalysed by 3-oxoacyl-[acyl-carrier-protein] synthase II: 119285972, 119296112, 119316390, 119325205, 119328867, 119336503, 119353501, 119353796, 119355265, 119362982, 119364401, 119367406, 119367407.
Step 18: 3-Oxododecanoyl-[acp] <=> (3R)-3-Hydroxydodecanoyl-[acyl-carrier protein]. (3R)-3-Hydroxydodecanoyl-[acyl-carrier protein] + NADP+ <=> 3-Oxododecanoyl-[acp] + NADPH + H+ (R04964, EC 1.1.1.100). Catalysed by 3-oxoacyl-[acyl-carrier protein] reductase: 119266741, 119273486, 119274535, 119280141, 119281995, 119290818, 119298252, 119300087, 119303967, 119306234, 119309919, 119312396, 119333214, 119344699, 119347603, 119349422, 119354923, 119364060.
Step 19: (3R)-3-Hydroxydodecanoyl-[acyl-carrier protein] <=> trans-Dodec-2-enoyl-[acp]. (3R)-3-Hydroxydodecanoyl-[acyl-carrier protein] <=> trans-Dodec-2-enoyl-[acp] + H2O (R04965, EC 4.2.1.59). Catalysed by 3-hydroxyacyl-[acyl-carrier-protein] dehydratase: 119355864, 119365008.
Step 20: trans-Dodec-2-enoyl-[acp] <=> Dodecanoyl-[acyl-carrier protein]. Dodecanoyl-[acyl-carrier protein] + NAD+ <=> trans-Dodec-2-enoyl-[acp] + NADH + H+ (R04724, EC 1.3.1.9). Catalysed by enoyl-[acyl-carrier protein] reductase I: 119301183, 119308721, 119330092, 119337378. Alternatively: Dodecanoyl-[acyl-carrier protein] + NADP+ <=> trans-Dodec-2-enoyl-[acp] + NADPH + H+ (R04725, EC 1.3.1.10, 1.3.1.-). Catalysed by enoyl-[acyl-carrier protein] reductase I: 119301183, 119308721, 119330092, 119337378; mitochondrial enoyl-[acyl-carrier protein] reductase / trans-2-enoyl-CoA reductase: 119301042, 119308559.
Step 21: Dodecanoyl-[acyl-carrier protein] + Malonyl-[acyl-carrier protein] => 3-Oxotetradecanoyl-[acp]. Dodecanoyl-[acyl-carrier protein] + Malonyl-[acyl-carrier protein] <=> 3-Oxotetradecanoyl-[acp] + CO2 + Acyl-carrier protein (R04726, EC 2.3.1.179). Catalysed by 3-oxoacyl-[acyl-carrier-protein] synthase II: 119285972, 119296112, 119316390, 119325205, 119328867, 119336503, 119353501, 119353796, 119355265, 119362982, 119364401, 119367406, 119367407.
Step 22: 3-Oxotetradecanoyl-[acp] <=> (3R)-3-Hydroxytetradecanoyl-[acyl-carrier protein]. (3R)-3-Hydroxytetradecanoyl-[acyl-carrier protein] + NADP+ <=> 3-Oxotetradecanoyl-[acp] + NADPH + H+ (R04566, EC 1.1.1.100). Catalysed by 3-oxoacyl-[acyl-carrier protein] reductase: 119266741, 119273486, 119274535, 119280141, 119281995, 119290818, 119298252, 119300087, 119303967, 119306234, 119309919, 119312396, 119333214, 119344699, 119347603, 119349422, 119354923, 119364060.
Step 23: (3R)-3-Hydroxytetradecanoyl-[acyl-carrier protein] <=> trans-Tetradec-2-enoyl-[acp]. (3R)-3-Hydroxytetradecanoyl-[acyl-carrier protein] <=> trans-Tetradec-2-enoyl-[acp] + H2O (R04568, EC 4.2.1.59). Catalysed by 3-hydroxyacyl-[acyl-carrier-protein] dehydratase: 119355864, 119365008.
Step 24: trans-Tetradec-2-enoyl-[acp] <=> Tetradecanoyl-[acp]. Tetradecanoyl-[acp] + NAD+ <=> trans-Tetradec-2-enoyl-[acp] + NADH + H+ (R04966, EC 1.3.1.9). Catalysed by enoyl-[acyl-carrier protein] reductase I: 119301183, 119308721, 119330092, 119337378. Alternatively: Tetradecanoyl-[acp] + NADP+ <=> trans-Tetradec-2-enoyl-[acp] + NADPH + H+ (R04967, EC 1.3.1.10, 1.3.1.-). Catalysed by enoyl-[acyl-carrier protein] reductase I: 119301183, 119308721, 119330092, 119337378; mitochondrial enoyl-[acyl-carrier protein] reductase / trans-2-enoyl-CoA reductase: 119301042, 119308559.
Step 25: Tetradecanoyl-[acp] + Malonyl-[acyl-carrier protein] => 3-Oxohexadecanoyl-[acp]. Tetradecanoyl-[acp] + Malonyl-[acyl-carrier protein] <=> 3-Oxohexadecanoyl-[acp] + CO2 + Acyl-carrier protein (R04968, EC 2.3.1.179). Catalysed by 3-oxoacyl-[acyl-carrier-protein] synthase II: 119285972, 119296112, 119316390, 119325205, 119328867, 119336503, 119353501, 119353796, 119355265, 119362982, 119364401, 119367406, 119367407.
Step 26: 3-Oxohexadecanoyl-[acp] <=> (3R)-3-Hydroxypalmitoyl-[acyl-carrier protein]. (3R)-3-Hydroxypalmitoyl-[acyl-carrier protein] + NADP+ <=> 3-Oxohexadecanoyl-[acp] + NADPH + H+ (R04543, EC 1.1.1.100). Catalysed by 3-oxoacyl-[acyl-carrier protein] reductase: 119266741, 119273486, 119274535, 119280141, 119281995, 119290818, 119298252, 119300087, 119303967, 119306234, 119309919, 119312396, 119333214, 119344699, 119347603, 119349422, 119354923, 119364060.
Step 27: (3R)-3-Hydroxypalmitoyl-[acyl-carrier protein] <=> trans-Hexadec-2-enoyl-[acp]. (3R)-3-Hydroxypalmitoyl-[acyl-carrier protein] <=> trans-Hexadec-2-enoyl-[acp] + H2O (R04544, EC 4.2.1.59). Catalysed by 3-hydroxyacyl-[acyl-carrier-protein] dehydratase: 119355864, 119365008.
Step 28: trans-Hexadec-2-enoyl-[acp] <=> Hexadecanoyl-[acp]. Hexadecanoyl-[acp] + NAD+ <=> trans-Hexadec-2-enoyl-[acp] + NADH + H+ (R04969, EC 1.3.1.9). Catalysed by enoyl-[acyl-carrier protein] reductase I: 119301183, 119308721, 119330092, 119337378. Alternatively: Hexadecanoyl-[acp] + NADP+ <=> trans-Hexadec-2-enoyl-[acp] + NADPH + H+ (R04970, EC 1.3.1.10, 1.3.1.-). Catalysed by enoyl-[acyl-carrier protein] reductase I: 119301183, 119308721, 119330092, 119337378; mitochondrial enoyl-[acyl-carrier protein] reductase / trans-2-enoyl-CoA reductase: 119301042, 119308559.

Fatty acid biosynthesis, initiation (module M00082, complete in this genome):
Step 1: Acetyl-CoA <=> Malonyl-CoA. ATP + Acetyl-CoA + HCO3- <=> ADP + Orthophosphate + Malonyl-CoA (R00742, EC 6.4.1.2). Catalysed by acetyl-CoA carboxylase / biotin carboxylase 1: 119270434, 119278582, 119287585, 119312653, 119350893, 119353036, 119362110.
Step 2: Malonyl-CoA => Malonyl-[acyl-carrier protein]. Malonyl-CoA + Acyl-carrier protein <=> CoA + Malonyl-[acyl-carrier protein] (R01626, EC 2.3.1.39). Catalysed by [acyl-carrier-protein] S-malonyltransferase: 119285435, 119296386.
Step 3: From the substrate of step 1: Acetyl-CoA => Acetyl-[acyl-carrier protein]. Reaction R01624. No gene is listed for this step.
Step 4: Acetyl-[acyl-carrier protein] + Malonyl-[acyl-carrier protein] => Acetoacetyl-[acp]. Reaction R04355 (119285972, 119296112, 119316390, 119325205, 119328867, 119336503, 119353501, 119353796, 119355265, 119362982, 119364401, 119367406, 119367407), as in step 1 of module M00083.
  Alternative to steps 3-4: Acetyl-CoA + Malonyl-[acyl-carrier protein] => Acetoacetyl-[acp]. Acetyl-CoA + Malonyl-[acyl-carrier protein] <=> Acetoacetyl-[acp] + CoA + CO2 (R10707, EC 2.3.1.180). Catalysed by 3-oxoacyl-[acyl-carrier-protein] synthase III: 119356876, 119366124.

Further reactions:
  Hexadecanoic acid => Palmitoyl-CoA. ATP + Hexadecanoic acid + CoA <=> AMP + Palmitoyl-CoA + Diphosphate (R01280, EC 6.2.1.3). Catalysed by long-chain-fatty-acid---CoA ligase: 119268535, 119276431, 119286184, 119286395, 119287426, 119295393, 119295628, 119300811, 119300962, 119301153, 119302309, 119303344, 119308119, 119308301, 119308686, 119309402, 119310645, 119312003, 119312826, 119323241, 119329168, 119337166, 119363658.
  Acyl-[acyl-carrier protein] + Malonyl-[acyl-carrier protein] => 3-Oxoacyl-[acyl-carrier protein]. Acyl-[acyl-carrier protein] + Malonyl-[acyl-carrier protein] <=> 3-Oxoacyl-[acyl-carrier protein] + CO2 + Acyl-carrier protein (R02768, EC 2.3.1.179). Catalysed by 3-oxoacyl-[acyl-carrier-protein] synthase II: 119285972, 119296112, 119316390, 119325205, 119328867, 119336503, 119353501, 119353796, 119355265, 119362982, 119364401, 119367406, 119367407.
  3-Oxoacyl-[acyl-carrier protein] <=> (3R)-3-Hydroxyacyl-[acyl-carrier protein]. (3R)-3-Hydroxyacyl-[acyl-carrier protein] + NADP+ <=> 3-Oxoacyl-[acyl-carrier protein] + NADPH + H+ (R02767, EC 1.1.1.100). Catalysed by 3-oxoacyl-[acyl-carrier protein] reductase: 119266741, 119273486, 119274535, 119280141, 119281995, 119290818, 119298252, 119300087, 119303967, 119306234, 119309919, 119312396, 119333214, 119344699, 119347603, 119349422, 119354923, 119364060.
  (3R)-3-Hydroxyacyl-[acyl-carrier protein] <=> trans-2,3-Dehydroacyl-[acyl-carrier protein]. (3R)-3-Hydroxyacyl-[acyl-carrier protein] <=> trans-2,3-Dehydroacyl-[acyl-carrier protein] + H2O (R10208, EC 4.2.1.59). Catalysed by 3-hydroxyacyl-[acyl-carrier-protein] dehydratase: 119355864, 119365008.
  trans-2,3-Dehydroacyl-[acyl-carrier protein] <=> Acyl-[acyl-carrier protein]. Acyl-[acyl-carrier protein] + NAD+ <=> trans-2,3-Dehydroacyl-[acyl-carrier protein] + NADH + H+ (R01403, EC 1.3.1.9). Catalysed by enoyl-[acyl-carrier protein] reductase I: 119301183, 119308721, 119330092, 119337378.
  trans-2,3-Dehydroacyl-[acyl-carrier protein] <=> Acyl-[acyl-carrier protein]. Acyl-[acyl-carrier protein] + NADP+ <=> trans-2,3-Dehydroacyl-[acyl-carrier protein] + NADPH + H+ (R01404, EC 1.3.1.10, 1.3.1.-). Catalysed by enoyl-[acyl-carrier protein] reductase I: 119301183, 119308721, 119330092, 119337378; mitochondrial enoyl-[acyl-carrier protein] reductase / trans-2-enoyl-CoA reductase: 119301042, 119308559.
  Hexadecanoyl-[acp] + Malonyl-[acyl-carrier protein] => 3-Oxostearoyl-[acp]. Hexadecanoyl-[acp] + Malonyl-[acyl-carrier protein] <=> 3-Oxostearoyl-[acp] + Acyl-carrier protein + CO2 (R07762, EC 2.3.1.179). Catalysed by 3-oxoacyl-[acyl-carrier-protein] synthase II: 119285972, 119296112, 119316390, 119325205, 119328867, 119336503, 119353501, 119353796, 119355265, 119362982, 119364401, 119367406, 119367407.
  3-Oxostearoyl-[acp] <=> (3R)-3-Hydroxyoctadecanoyl-[acyl-carrier protein]. 3-Oxostearoyl-[acp] + NADPH + H+ <=> (3R)-3-Hydroxyoctadecanoyl-[acyl-carrier protein] + NADP+ (R07763, EC 1.1.1.100). Catalysed by 3-oxoacyl-[acyl-carrier protein] reductase: 119266741, 119273486, 119274535, 119280141, 119281995, 119290818, 119298252, 119300087, 119303967, 119306234, 119309919, 119312396, 119333214, 119344699, 119347603, 119349422, 119354923, 119364060.
  (3R)-3-Hydroxyoctadecanoyl-[acyl-carrier protein] <=> (2E)-Octadecenoyl-[acp]. (3R)-3-Hydroxyoctadecanoyl-[acyl-carrier protein] <=> (2E)-Octadecenoyl-[acp] + H2O (R07764, EC 2.3.1.-, 4.2.1.-). Catalysed by 3-hydroxyacyl-[acyl-carrier-protein] dehydratase: 119355864, 119365008.
  (2E)-Octadecenoyl-[acp] <=> Octadecanoyl-[acyl-carrier protein]. (2E)-Octadecenoyl-[acp] + NADH + H+ <=> Octadecanoyl-[acyl-carrier protein] + NAD+ (R07765, EC 1.3.1.9). Catalysed by enoyl-[acyl-carrier protein] reductase I: 119301183, 119308721, 119330092, 119337378.
  Octadecanoyl-[acyl-carrier protein] => Oleoyl-[acyl-carrier protein]. Octadecanoyl-[acyl-carrier protein] + 2 Reduced ferredoxin + Oxygen + 2 H+ <=> Oleoyl-[acyl-carrier protein] + 2 Oxidized ferredoxin + 2 H2O (R03370, EC 1.14.19.2). Catalysed by acyl-[acyl-carrier protein] desaturase: 119269964, 119270027, 119270029, 119270093, 119278058, 119278148, 119287340, 119297427, 119301809, 119302360, 119308196, 119310007, 119310009, 119312917, 119334691, 119335492, 119343611, 119344125, 119348187, 119353077, 119354940, 119357535, 119360462, 119362150, 119362151, 119364076.
  Oleoyl-[acyl-carrier protein] => (9Z)-Octadecenoic acid. Oleoyl-[acyl-carrier protein] + H2O <=> Acyl-carrier protein + (9Z)-Octadecenoic acid (R02814, EC 3.1.2.14). Catalysed by fatty acyl-ACP thioesterase A: 119302181, 119310989.
  Octadecanoyl-[acyl-carrier protein] => Octadecanoic acid. Octadecanoyl-[acyl-carrier protein] + H2O <=> Acyl-carrier protein + Octadecanoic acid (R08163, EC 3.1.2.14). Catalysed by fatty acyl-ACP thioesterase A: 119302181, 119310989.
  Octanoyl-[acp] => Octanoic acid. Octanoyl-[acp] + H2O <=> Acyl-carrier protein + Octanoic acid (R08157, EC 3.1.2.21). Catalysed by fatty acyl-ACP thioesterase B: 119287811, 119329540, 119330094, 119337588.
  Decanoyl-[acp] => Decanoic acid. Decanoyl-[acp] + H2O <=> Acyl-carrier protein + Decanoic acid (R08158, EC 3.1.2.21). Catalysed by fatty acyl-ACP thioesterase B: 119287811, 119329540, 119330094, 119337588.
  Dodecanoyl-[acyl-carrier protein] => Dodecanoic acid. Dodecanoyl-[acyl-carrier protein] + H2O <=> Acyl-carrier protein + Dodecanoic acid (R04014, EC 3.1.2.14, 3.1.2.21). Catalysed by fatty acyl-ACP thioesterase B: 119287811, 119329540, 119330094, 119337588.
  Tetradecanoyl-[acp] => Tetradecanoic acid. Tetradecanoyl-[acp] + H2O <=> Acyl-carrier protein + Tetradecanoic acid (R08159, EC 3.1.2.14). Catalysed by fatty acyl-ACP thioesterase B: 119287811, 119329540, 119330094, 119337588.
  Hexadecanoyl-[acp] => Hexadecanoic acid. Hexadecanoyl-[acp] + H2O <=> Acyl-carrier protein + Hexadecanoic acid (R01706, EC 3.1.2.14). Catalysed by fatty acyl-ACP thioesterase B: 119287811, 119329540, 119330094, 119337588.
  Hexadecanoyl-[acp] => Hexadecenoyl-[acyl-carrier protein]. Hexadecanoyl-[acp] + 2 Reduced ferredoxin + Oxygen + 2 H+ <=> Hexadecenoyl-[acyl-carrier protein] + 2 Oxidized ferredoxin + 2 H2O (R08161, EC 1.14.19.2). Catalysed by acyl-[acyl-carrier protein] desaturase: 119269964, 119270027, 119270029, 119270093, 119278058, 119278148, 119287340, 119297427, 119301809, 119302360, 119308196, 119310007, 119310009, 119312917, 119334691, 119335492, 119343611, 119344125, 119348187, 119353077, 119354940, 119357535, 119360462, 119362150, 119362151, 119364076.
  Hexadecenoyl-[acyl-carrier protein] => (9Z)-Hexadecenoic acid. Hexadecenoyl-[acyl-carrier protein] + H2O <=> Acyl-carrier protein + (9Z)-Hexadecenoic acid (R08162, EC 3.1.2.14). Catalysed by fatty acyl-ACP thioesterase A: 119302181, 119310989.
  Long-chain fatty acid => Long-chain acyl-CoA. ATP + Long-chain fatty acid + CoA <=> AMP + Diphosphate + Long-chain acyl-CoA (R00390, EC 6.2.1.3). Catalysed by long-chain-fatty-acid---CoA ligase: 119268535, 119276431, 119286184, 119286395, 119287426, 119295393, 119295628, 119300811, 119300962, 119301153, 119302309, 119303344, 119308119, 119308301, 119308686, 119309402, 119310645, 119312003, 119312826, 119323241, 119329168, 119337166, 119363658.
  Malonate => Malonyl-CoA. ATP + Malonate + CoA <=> AMP + Diphosphate + Malonyl-CoA (R12300, EC 6.2.1.76, 6.2.1.-). Catalysed by malonyl-CoA/methylmalonyl-CoA synthetase: 119269071, 119277064.
  Long-chain acyl-[acyl-carrier protein] => Long-chain fatty acid. Long-chain acyl-[acyl-carrier protein] + H2O <=> Acyl-carrier protein + Long-chain fatty acid (R12329, EC 3.1.2.14, 3.1.2.21). Catalysed by fatty acyl-ACP thioesterase B: 119287811, 119329540, 119330094, 119337588; fatty acyl-ACP thioesterase A: 119302181, 119310989.

Compounds on the reference map, across all species:
Acetyl-CoA; Malonyl-CoA; Palmitoyl-CoA; Acyl-[acyl-carrier protein]; Acyl-carrier protein; Hexadecanoic acid; Malonate; Long-chain fatty acid; 3-Oxoacyl-[acyl-carrier protein]; trans-2,3-Dehydroacyl-[acyl-carrier protein]; (9Z)-Octadecenoic acid; Oleoyl-[acyl-carrier protein]; Malonyl-[acyl-carrier protein]; (3R)-3-Hydroxyacyl-[acyl-carrier protein]; Octadecanoic acid; Decanoic acid; Dodecanoic acid; Long-chain acyl-CoA; Acetyl-[acyl-carrier protein]; Octadecanoyl-[acyl-carrier protein]; cis-Dec-3-enoyl-[acp]; But-2-enoyl-[acyl-carrier protein]; (3R)-3-Hydroxybutanoyl-[acyl-carrier protein]; (3R)-3-Hydroxydecanoyl-[acyl-carrier protein]; (3R)-3-Hydroxyoctanoyl-[acyl-carrier protein]; (3R)-3-Hydroxypalmitoyl-[acyl-carrier protein]; (3R)-3-Hydroxytetradecanoyl-[acyl-carrier protein]; Dodecanoyl-[acyl-carrier protein]; Acetoacetyl-[acp]; Butyryl-[acp]; 3-Oxohexanoyl-[acp]; (3R)-3-Hydroxyhexanoyl-[acyl-carrier protein]; trans-Hex-2-enoyl-[acp]; Hexanoyl-[acp]; 3-Oxooctanoyl-[acp]; trans-Oct-2-enoyl-[acp]; Octanoyl-[acp]; 3-Oxodecanoyl-[acp]; trans-Dec-2-enoyl-[acp]; Decanoyl-[acp]; 3-Oxododecanoyl-[acp]; (3R)-3-Hydroxydodecanoyl-[acyl-carrier protein]; trans-Dodec-2-enoyl-[acp]; 3-Oxotetradecanoyl-[acp]; trans-Tetradec-2-enoyl-[acp]; Tetradecanoyl-[acp]; 3-Oxohexadecanoyl-[acp]; trans-Hexadec-2-enoyl-[acp]; Hexadecanoyl-[acp]; Octanoic acid; Tetradecanoic acid; (9Z)-Hexadecenoic acid; 3-Oxostearoyl-[acp]; (3R)-3-Hydroxyoctadecanoyl-[acyl-carrier protein]; (2E)-Octadecenoyl-[acp]; Hexadecenoyl-[acyl-carrier protein]; Long-chain acyl-[acyl-carrier protein]; n-7 Unsaturated acyl-[acyl-carrier protein]

Modules complete in this genome:
  beta-Oxidation, acyl-CoA synthesis (M00086)
  Fatty acid biosynthesis, initiation (M00082)
  Fatty acid biosynthesis, elongation (M00083)

Related pathways:
  Citrate cycle (TCA cycle); Fatty acid elongation; Fatty acid degradation; beta-Alanine metabolism; Glycerolipid metabolism; Glycerophospholipid metabolism; Pyruvate metabolism; Lipoic acid metabolism
